# Phytohormone action > abscisic acid > perception and signalling > receptor activities > cytoplasm-localized receptor complex > receptor component PYL/RCAR

Organism: Carica papaya
Source: MapMan bin assignment (PLAZA 5.0)

Genes assigned to this bin (4):
- Cpa.g.sc19.124
- Cpa.g.sc5.226
- Cpa.g.c36665
- Cpa.g.sc273.6

Identifier: 11.1.2.1.1.1
Parent bin: Phytohormone action > abscisic acid > perception and signalling > receptor activities > cytoplasm-localized receptor complex
